# Steroid biosynthesis - Runella rosea
KEGG pathway run00100
Organism: Runella rosea (Prokaryotes > Bacteria > Bacteroidota > Runella)
Derived from the reference map by orthology, which does not show that the pathway is active here.
Class: Metabolism > Lipid metabolism

[Reactions]
  Delta7-Avenasterol => 5-Dehydroavenasterol. Delta7-Avenasterol + 2 Ferrocytochrome b5 + Oxygen + 2 H+ <=> 5-Dehydroavenasterol + 2 Ferricytochrome b5 + 2 H2O (R07486, EC 1.14.19.20). Catalysed by Delta7-sterol 5-desaturase: DR864_07130.
  Episterol => 5-Dehydroepisterol. Episterol + 2 Ferrocytochrome b5 + Oxygen + 2 H+ <=> 5-Dehydroepisterol + 2 Ferricytochrome b5 + 2 H2O (R07491, EC 1.14.19.20). Catalysed by Delta7-sterol 5-desaturase: DR864_07130.
  Lathosterol => 7-Dehydrocholesterol. Lathosterol + 2 Ferrocytochrome b5 + Oxygen + 2 H+ <=> 7-Dehydrocholesterol + 2 Ferricytochrome b5 + 2 H2O (R07215, EC 1.14.19.20). Catalysed by Delta7-sterol 5-desaturase: DR864_07130.
  Episterol => 5,7,24(28)-Ergostatrienol. Episterol + 2 Ferrocytochrome b5 + Oxygen + 2 H+ <=> 5,7,24(28)-Ergostatrienol + 2 Ferricytochrome b5 + 2 H2O (R07505). Catalysed by Delta7-sterol 5-desaturase: DR864_07130.
